Riboflavin metabolism in Mucilaginibacter gossypiicola Gh 48
Subsystem of EMBL GEMs Mucilaginibacter gossypiicola Gh 48, a genome-scale metabolic model of Mucilaginibacter gossypiicola Gh 48. It holds 3 reactions and 3 genes.
The model file names no subsystems; reactions are grouped by the subsystem or pathway that their identifiers have in BiGG, VMH, KEGG or MetaCyc, so a group may be only a fragment of its pathway.

reaction | equation | compartment | EC | gene rule | PMID
ACP1 FMN | FMN + H2O => Phosphate + Riboflavin | cytosol | 3.1.3.2 | WP_091208853.1 | -
GTP cyclohydrolase II | GTP + 3 H2O => Formate + 2 H+ + Diphosphate + 2 5 Diamino 6 hydroxy 4 5 phosphoribosylamino pyrimidine | cytosol | - | WP_091216256.1 | -
Diaminohydroxyphosphoribosylaminopyrimidine deaminase | H+ + H2O + 2 5 Diamino 6 hydroxy 4 5 phosphoribosylamino pyrimidine => 5-Amino-6-(5'-phosphoribosylamino)uracil + Ammonium | cytosol | - | WP_091207154.1 | -